Organism: Glaciimonas immobilis. Proteins placed by automatic annotation (unreviewed entries).

Member: methylisocitrate lyase (EC 4.1.3.30). Genes: prpB (HNR39_000714, A0A840RQA3)
  (2S,3R)-3-hydroxybutane-1,2,3-tricarboxylate = pyruvate + succinate [RHEA:16809]

Pathway: propanoate degradation (organic acid metabolism) in Glaciimonas immobilis.
